Vesicle trafficking > post-Golgi trafficking > vesicle tethering > RAB5-RAB7-dependent pathway > RAB5 canonical effector (EREX)
Sorghum bicolor, MapMan bin assignment (PLAZA 5.0)

Identifier: 22.3.4.5.3
Parent bin: Vesicle trafficking > post-Golgi trafficking > vesicle tethering > RAB5-RAB7-dependent pathway

Genes assigned to this bin (2):
- Sobic.003G368901
- LOC8067704 (PX domain-containing protein EREL1)
